Ethanolamine degradation in Marinobacter mobilis

Class: Amine and polyamine degradation. Proteins placed by automatic annotation (unreviewed entries).

Member: ethanolamine ammonia-lyase (EC 4.3.1.7). Genes: eutC (SAMN04487960_104259, A0A1H2WS45), eutB (SAMN04487960_104258, A0A1H2WS53)
  ethanolamine = acetaldehyde + NH4(+) [RHEA:15313]
